Biotin biosynthesis in Flavihumibacter solisilvae

Class: Cofactor biosynthesis. Proteins placed by automatic annotation (unreviewed entries).

Sub-pathway: 7,8-diaminononanoate from 8-amino-7-oxononanoate (SAM route)
Step 1 of 1: adenosylmethionine--8-amino-7-oxononanoate transaminase (EC 2.6.1.62). Genes: bioA (OI18_19285, A0A0C1KZG1)
  (8S)-8-amino-7-oxononanoate + S-adenosyl-L-methionine = S-adenosyl-4-methylsulfanyl-2-oxobutanoate + (7R,8S)-7,8-diammoniononanoate [RHEA:16861]

Sub-pathway: biotin from 7,8-diaminononanoate
Step 1 of 2: dethiobiotin synthase (EC 6.3.3.3). Genes: bioD (OI18_08515, A0A0C1IWR7)
  (7R,8S)-7,8-diammoniononanoate + CO2 + ATP = (4R,5S)-dethiobiotin + ADP + phosphate + 3 H(+) [RHEA:15805]
Step 2 of 2: biotin synthase (EC 2.8.1.6). Genes: bioB (OI18_17040, A0A0C1L1G1)
  (4R,5S)-dethiobiotin + (sulfur carrier)-SH + 2 reduced [2Fe-2S]-[ferredoxin] + 2 S-adenosyl-L-methionine = (sulfur carrier)-H + biotin + 2 5'-deoxyadenosine + 2 L-methionine + 2 oxidized [2Fe-2S]-[ferredoxin] [RHEA:22060]
